Styrene degradation - Labrenzia sp. THAF35
KEGG pathway labt00643
Organism: Labrenzia sp. THAF35 (Prokaryotes > Bacteria > Alphaproteobacteria > Labrenzia)
Projected from a reference pathway through KEGG orthologs, so not all of it need apply to this organism.
Class: Metabolism > Xenobiotics biodegradation and metabolism

[Reactions]
  Homogentisate => 4-Maleylacetoacetate. Homogentisate + Oxygen <=> 4-Maleylacetoacetate (R02519, EC 1.13.11.5). Catalysed by homogentisate 1,2-dioxygenase: hmgA (FIU93_26365).
  4-Maleylacetoacetate <=> 4-Fumarylacetoacetate (R03181, EC 5.2.1.2). Catalysed by maleylacetoacetate isomerase: nagL1 (FIU93_04950).
  4-Fumarylacetoacetate => Fumarate + Acetoacetate. Acetoacetate + Fumarate <=> 4-Fumarylacetoacetate + H2O (R01364, EC 3.7.1.2). Catalysed by fumarylacetoacetate (FAA) hydrolase: FIU93_26360.
  Lactoyl-CoA => (S)-Lactate. Lactoyl-CoA + Acetate <=> (S)-Lactate + Acetyl-CoA (R05508, EC 2.8.3.1). Catalysed by propionate CoA-transferase: ydiF (FIU93_08825).
  Acrylonitrile => Acrylamide. Acrylamide <=> Acrylonitrile + H2O (R05379, EC 4.2.1.84). Catalysed by nitrile hydratase subunit alpha: nhhA (FIU93_25810); nitrile hydratase subunit beta: FIU93_25815.
  Acrylamide => Acrylic acid. Acrylic acid + Ammonia <=> Acrylamide + H2O (R05551, EC 3.5.1.4). Catalysed by amidase: amiE (FIU93_29825).
  Phenylacetonitrile => 2-Phenylacetamide. Phenylacetonitrile + H2O <=> 2-Phenylacetamide (R07854, EC 4.2.1.84). Catalysed by nitrile hydratase subunit alpha: nhhA; nitrile hydratase subunit beta: FIU93_25815.
  2-Phenylacetamide => Phenylacetic acid. 2-Phenylacetamide + H2O <=> Phenylacetic acid + Ammonia (R02540, EC 3.5.1.4). Catalysed by amidase: amiE.
  Phenylacetonitrile => Phenylacetic acid. Phenylacetonitrile + 2 H2O <=> Phenylacetic acid + Ammonia (R07855, EC 3.5.5.1). Catalysed by nitrilase: FIU93_13175.
